# Porphyrin metabolism - Paracoccus tegillarcae
KEGG pathway paro00860
Organism: Paracoccus tegillarcae (Prokaryotes > Bacteria > Alphaproteobacteria > Paracoccus)
Genes are placed on KEGG's reference pathway by orthology. The organism may not use every step.
Class: Metabolism > Metabolism of cofactors and vitamins

[Cobalamin biosynthesis, aerobic, uroporphyrinogen III => precorrin 2 => cobyrinate a,c-diamide (module M00925, complete in this genome)]
(1) Uroporphyrinogen III => Precorrin 2. 2 S-Adenosyl-L-methionine + Uroporphyrinogen III <=> 2 S-Adenosyl-L-homocysteine + Precorrin 2 (R03194, EC 2.1.1.107). Catalysed by uroporphyrin-III C-methyltransferase: cobA (CUV01_04840).
(2) Precorrin 2 => Precorrin 3A. S-Adenosyl-L-methionine + Precorrin 2 <=> S-Adenosyl-L-homocysteine + Precorrin 3A + H+ (R03948, EC 2.1.1.130). Catalysed by precorrin-2/cobalt-factor-2 C20-methyltransferase: cobI (CUV01_00695).
(3) Precorrin 3A => Precorrin 3B. Precorrin 3A + Oxygen + NADH + H+ <=> Precorrin 3B + NAD+ + H2O (R05217, EC 1.14.13.83). Catalysed by precorrin-3B synthase: cobG (CUV01_00705).
(4) Precorrin 3B => Precorrin 4. S-Adenosyl-L-methionine + Precorrin 3B <=> S-Adenosyl-L-homocysteine + Precorrin 4 (R05180, EC 2.1.1.131). Catalysed by precorrin-3B C17-methyltransferase / cobalt-factor III methyltransferase: cobJ (CUV01_00690).
(5) Precorrin 4 => Precorrin 5. S-Adenosyl-L-methionine + Precorrin 4 <=> S-Adenosyl-L-homocysteine + Precorrin 5 (R05181, EC 2.1.1.133). Catalysed by precorrin-4/cobalt-precorrin-4 C11-methyltransferase: cobM (CUV01_00670).
(6) Precorrin 5 => Precorrin 6X. Precorrin 6X + Acetate + S-Adenosyl-L-homocysteine <=> Precorrin 5 + S-Adenosyl-L-methionine + H2O (R05219, EC 2.1.1.152). Catalysed by precorrin-6A synthase: CUV01_00655.
(7) Precorrin 6X => Precorrin 6Y. Precorrin 6Y + NADP+ <=> Precorrin 6X + NADPH + H+ (R05150, EC 1.3.1.54). Catalysed by precorrin-6A/cobalt-precorrin-6A reductase: CUV01_00685.
(8) Precorrin 6Y => Precorrin 8X. 2 S-Adenosyl-L-methionine + Precorrin 6Y <=> 2 S-Adenosyl-L-homocysteine + Precorrin 8X + CO2 (R05149, EC 2.1.1.132). Catalysed by precorrin-6B C5,15-methyltransferase / cobalt-precorrin-6B C5,C15-methyltransferase: CUV01_00680.
(9) Precorrin 8X <=> Hydrogenobyrinate (R05177, EC 5.4.99.61). Catalysed by precorrin-8X/cobalt-precorrin-8 methylmutase: CUV01_00700.
(10) Hydrogenobyrinate => Hydrogenobyrinate a,c diamide. Hydrogenobyrinate + 2 L-Glutamine + 2 ATP + 2 H2O <=> Hydrogenobyrinate a,c diamide + 2 Orthophosphate + 2 L-Glutamate + 2 ADP (R05224, EC 6.3.5.9). Catalysed by cobyrinic acid a,c-diamide synthase: CUV01_00665.
(11) Hydrogenobyrinate a,c diamide => Cob(II)yrinate a,c diamide. Hydrogenobyrinate a,c diamide + Cobalt ion + ATP + H2O <=> Cob(II)yrinate a,c diamide + Orthophosphate + ADP + H+ (R05227, EC 6.6.1.2). Catalysed by cobaltochelatase CobN: CUV01_00710; cobaltochelatase CobS: cobS (CUV01_08100); cobaltochelatase CobT: cobT (CUV01_08090).

[Cobalamin biosynthesis, cobyrinate a,c-diamide => cobalamin (module M00122, complete in this genome)]
(1) Cob(II)yrinate a,c diamide => Adenosyl cobyrinate a,c diamide. 2 ATP + 2 Cob(II)yrinate a,c diamide + [Reduced NADPH---hemoprotein reductase] <=> 2 Triphosphate + 2 Adenosyl cobyrinate a,c diamide + [Oxidized NADPH---hemoprotein reductase] (R12184, EC 2.5.1.17). Catalysed by cob(I)alamin adenosyltransferase: CUV01_02800; cob(I)alamin adenosyltransferase: cobO (CUV01_01880).
(2) Adenosyl cobyrinate a,c diamide => Adenosyl cobyrinate hexaamide. Adenosyl cobyrinate a,c diamide + 4 L-Glutamine + 4 ATP + 4 H2O <=> Adenosyl cobyrinate hexaamide + 4 L-Glutamate + 4 Orthophosphate + 4 ADP (R05225, EC 6.3.5.10). Catalysed by adenosylcobyric acid synthase: CUV01_11375.
(3) Adenosyl cobyrinate hexaamide => Adenosyl cobinamide. ATP + Adenosyl cobyrinate hexaamide + (R)-1-Aminopropan-2-ol <=> ADP + Orthophosphate + Adenosyl cobinamide (R07302, EC 6.3.1.10). Catalysed by cobalamin biosynthesis protein CobC: CUV01_11380; adenosylcobinamide-phosphate synthase: cobD (CUV01_01685).
(4) Adenosyl cobinamide => Adenosyl cobinamide phosphate. Adenosyl cobinamide + ATP <=> Adenosyl cobinamide phosphate + ADP (R05221, EC 2.7.1.156). Catalysed by adenosylcobinamide kinase / adenosylcobinamide-phosphate guanylyltransferase: CUV01_16585. Alternatively: Adenosyl cobinamide + GTP <=> Adenosyl cobinamide phosphate + GDP (R06558, EC 2.7.1.156). Catalysed by adenosylcobinamide kinase / adenosylcobinamide-phosphate guanylyltransferase: CUV01_16585.
* Alternative to steps 3-4: Adenosyl cobyrinate hexaamide => Adenosyl cobinamide phosphate. Adenosyl cobyrinate hexaamide + D-1-Aminopropan-2-ol O-phosphate + ATP <=> Adenosyl cobinamide phosphate + ADP + Orthophosphate (R06529, EC 6.3.1.10). Catalysed by cobalamin biosynthesis protein CobC: CUV01_11380; adenosylcobinamide-phosphate synthase: cobD.
(5) Adenosyl cobinamide phosphate => Adenosine-GDP-cobinamide. Adenosyl cobinamide phosphate + GTP <=> Adenosine-GDP-cobinamide + Diphosphate (R05222, EC 2.7.7.62). Catalysed by adenosylcobinamide kinase / adenosylcobinamide-phosphate guanylyltransferase: CUV01_16585.
(6) New starting compound: Dimethylbenzimidazole => N1-(5-Phospho-alpha-D-ribosyl)-5,6-dimethylbenzimidazole. Nicotinate D-ribonucleotide + Dimethylbenzimidazole <=> Nicotinate + N1-(5-Phospho-alpha-D-ribosyl)-5,6-dimethylbenzimidazole + H+ (R04148, EC 2.4.2.21). Catalysed by nicotinate-nucleotide--dimethylbenzimidazole phosphoribosyltransferase: cobT (CUV01_16580).
(7) N1-(5-Phospho-alpha-D-ribosyl)-5,6-dimethylbenzimidazole => alpha-Ribazole. N1-(5-Phospho-alpha-D-ribosyl)-5,6-dimethylbenzimidazole + H2O <=> alpha-Ribazole + Orthophosphate (R04594, EC 3.1.3.73). Catalysed by alpha-ribazole phosphatase: CUV01_01680.
(8) Adenosine-GDP-cobinamide + alpha-Ribazole => Cobamide coenzyme. Cobamide coenzyme + GMP <=> Adenosine-GDP-cobinamide + alpha-Ribazole (R05223, EC 2.7.8.26). Catalysed by adenosylcobinamide-GDP ribazoletransferase: cobS (CUV01_16575).

[Cobalamin biosynthesis, anaerobic, uroporphyrinogen III => sirohydrochlorin => cobyrinate a,c-diamide (module M00924, partly present)]
(1) Uroporphyrinogen III => Precorrin 2. Reaction R03194 (cobA), as in step 1 of module M00925.
(2) Precorrin 2 => Sirohydrochlorin. Reaction R03947. No gene is listed for this step.
(3) Sirohydrochlorin => Cobalt-sirohydrochlorin. Reaction R05807. No gene is listed for this step.
(4) Cobalt-sirohydrochlorin => Cobalt-factor III. Cobalt-sirohydrochlorin + S-Adenosyl-L-methionine <=> Cobalt-factor III + S-Adenosyl-L-homocysteine (R05808, EC 2.1.1.151). Catalysed by precorrin-2/cobalt-factor-2 C20-methyltransferase: cobI.
(5) Cobalt-factor III => Cobalt-precorrin 4. S-Adenosyl-L-methionine + Cobalt-factor III + Reduced acceptor <=> S-Adenosyl-L-homocysteine + Cobalt-precorrin 4 + Acceptor (R11580, EC 2.1.1.272). Catalysed by precorrin-3B C17-methyltransferase / cobalt-factor III methyltransferase: cobJ.
(6) Cobalt-precorrin 4 => Cobalt-precorrin 5A. Cobalt-precorrin 4 + S-Adenosyl-L-methionine <=> Cobalt-precorrin 5A + S-Adenosyl-L-homocysteine (R05810, EC 2.1.1.271). Catalysed by precorrin-4/cobalt-precorrin-4 C11-methyltransferase: cobM.
(7) Cobalt-precorrin 5A => Cobalt-precorrin 5B. Cobalt-precorrin 5A + H2O <=> Cobalt-precorrin 5B + Acetaldehyde (R07772, EC 3.7.1.12). Catalysed by cobalt-precorrin 5A hydrolase: CUV01_00675.
(8) Cobalt-precorrin 5B => Cobalt-precorrin 6. Reaction R07773. No gene is listed for this step.
(9) Cobalt-precorrin 6 => Cobalt-dihydro-precorrin 6. Cobalt-precorrin 6 + NADH + H+ <=> Cobalt-dihydro-precorrin 6 + NAD+ (R05812, EC 1.3.1.106). Catalysed by precorrin-6A/cobalt-precorrin-6A reductase: CUV01_00685.
(10) Cobalt-dihydro-precorrin 6 => Cobalt-precorrin 7. Cobalt-dihydro-precorrin 6 + S-Adenosyl-L-methionine <=> Cobalt-precorrin 7 + S-Adenosyl-L-homocysteine + CO2 (R07774, EC 2.1.1.196). Catalysed by precorrin-6B C5,15-methyltransferase / cobalt-precorrin-6B C5,C15-methyltransferase: CUV01_00680.
(11) Cobalt-precorrin 7 => Cobalt-precorrin 8. Cobalt-precorrin 7 + S-Adenosyl-L-methionine <=> Cobalt-precorrin 8 + S-Adenosyl-L-homocysteine (R07775, EC 2.1.1.289). Catalysed by precorrin-6B C5,15-methyltransferase / cobalt-precorrin-6B C5,C15-methyltransferase: CUV01_00680.
(12) Cobalt-precorrin 8 <=> Cobyrinate (R05814, EC 5.4.99.60). Catalysed by precorrin-8X/cobalt-precorrin-8 methylmutase: CUV01_00700.
(13) Cobyrinate => Cob(II)yrinate a,c diamide. Cobyrinate + 2 L-Glutamine + 2 ATP + 2 H2O <=> Cob(II)yrinate a,c diamide + 2 L-Glutamate + 2 ADP + 2 Orthophosphate (R05815, EC 6.3.5.11). Catalysed by cobyrinic acid a,c-diamide synthase: CUV01_00665.

[Heme biosynthesis, plants and bacteria, glutamate => heme (module M00121, partly present)]
(1) L-Glutamate => L-Glutamyl-tRNA(Glu). tRNA(Glu) + L-Glutamate + ATP <=> L-Glutamyl-tRNA(Glu) + Diphosphate + AMP (R05578, EC 6.1.1.17). Catalysed by glutamyl-tRNA synthetase: CUV01_05515, CUV01_11675.
(2) L-Glutamyl-tRNA(Glu) => (S)-4-Amino-5-oxopentanoate. Reaction R04109. No gene is listed for this step.
(3) (S)-4-Amino-5-oxopentanoate => 5-Aminolevulinate. Reaction R02272. No gene is listed for this step.
(4) 5-Aminolevulinate => Porphobilinogen. 2 5-Aminolevulinate <=> Porphobilinogen + 2 H2O (R00036, EC 4.2.1.24). Catalysed by porphobilinogen synthase: CUV01_00345.
(5) Porphobilinogen => Hydroxymethylbilane. 4 Porphobilinogen + H2O <=> Hydroxymethylbilane + 4 Ammonia (R00084, EC 2.5.1.61). Catalysed by hydroxymethylbilane synthase: CUV01_13545.
(6) Hydroxymethylbilane => Uroporphyrinogen III. Hydroxymethylbilane <=> Uroporphyrinogen III + H2O (R03165, EC 4.2.1.75). Catalysed by uroporphyrinogen-III synthase: CUV01_10010.
(7) Uroporphyrinogen III => Coproporphyrinogen III. Uroporphyrinogen III <=> Coproporphyrinogen III + 4 CO2 (R03197, EC 4.1.1.37). Catalysed by uroporphyrinogen decarboxylase: CUV01_13540.
(8) Coproporphyrinogen III => Protoporphyrinogen IX. Coproporphyrinogen III + Oxygen <=> Protoporphyrinogen IX + 2 CO2 + 2 H2O (R03220, EC 1.3.3.3). Catalysed by coproporphyrinogen III oxidase: CUV01_13520.
(9) Protoporphyrinogen IX => Protoporphyrin. Protoporphyrinogen IX + 3 Acceptor <=> Protoporphyrin + 3 Reduced acceptor (R12605, EC 1.3.99.-). Catalysed by protoporphyrinogen IX oxidase: CUV01_07430.
(10) Protoporphyrin => Heme. Protoporphyrin + Fe2+ <=> Heme + 2 H+ (R00310, EC 4.98.1.1). Catalysed by protoporphyrin/coproporphyrin ferrochelatase: CUV01_09875.

[Further reactions]
* Coproporphyrin III => Fe-coproporphyrin III. Fe-coproporphyrin III + 2 H+ <=> Coproporphyrin III + Fe2+ (R11329, EC 4.99.1.9). Catalysed by protoporphyrin/coproporphyrin ferrochelatase: CUV01_09875.
* Glycine => 5-Aminolevulinate. Succinyl-CoA + Glycine <=> 5-Aminolevulinate + CoA + CO2 (R00830, EC 2.3.1.37). Catalysed by 5-aminolevulinate synthase: hemA (CUV01_15015).
* Cob(I)yrinate a,c diamide => Adenosyl cobyrinate a,c diamide. Cob(I)yrinate a,c diamide + ATP <=> Adenosyl cobyrinate a,c diamide + Triphosphate (R05220, EC 2.5.1.17). Catalysed by cob(I)alamin adenosyltransferase: CUV01_02800; cob(I)alamin adenosyltransferase: cobO.
* Uroporphyrinogen I => Coproporphyrinogen I. Uroporphyrinogen I <=> Coproporphyrinogen I + 4 CO2 (R04972, EC 4.1.1.37). Catalysed by uroporphyrinogen decarboxylase: CUV01_13540.
* Fe2+ => Fe3+. Oxygen + 4 Fe2+ + 4 H+ <=> 4 Fe3+ + 2 H2O (R00078, EC 1.16.3.1). Catalysed by bacterioferritin: bfr (CUV01_00885).
* Heme => Heme O. Heme + H2O + trans,trans-Farnesyl diphosphate <=> Heme O + Diphosphate (R07411, EC 2.5.1.141). Catalysed by heme o synthase: CUV01_03180.
* Heme O => Heme A. Heme O + H2O + 2 Acceptor <=> Heme A + 2 Reduced acceptor (R07412, EC 1.17.99.9). Catalysed by heme a synthase: CUV01_16870.
* Cob(I)alamin => Cobamide coenzyme. ATP + Cob(I)alamin <=> Triphosphate + Cobamide coenzyme (R01492, EC 2.5.1.17). Catalysed by cob(I)alamin adenosyltransferase: CUV01_02800; cob(I)alamin adenosyltransferase: cobO.
* Cobinamide => Adenosyl cobinamide. ATP + Cobinamide <=> Triphosphate + Adenosyl cobinamide (R07268, EC 2.5.1.17). Catalysed by cob(I)alamin adenosyltransferase: CUV01_02800; cob(I)alamin adenosyltransferase: cobO.

[Modules complete in this genome]
* Cobalamin biosynthesis, cobyrinate a,c-diamide => cobalamin (M00122)
* Cobalamin biosynthesis, aerobic, uroporphyrinogen III => precorrin 2 => cobyrinate a,c-diamide (M00925)
